A KEGG organism pathway
Organism: Gymnodinialimonas ceratoperidinii (Prokaryotes > Bacteria > Alphaproteobacteria > Gymnodinialimonas)
Projected from a reference pathway through KEGG orthologs, so not all of it need apply to this organism.

[Genes]
- mutS (KYE46_01745): DNA mismatch repair protein MutS [K03555]
- mutL (KYE46_02670): DNA mismatch repair endonuclease MutL [K03572]
- KYE46_08545: UvrD-helicase domain-containing protein [K03657; EC 5.6.2.4]
- xseA (KYE46_06135): exodeoxyribonuclease VII large subunit [K03601; EC 3.1.11.6]
- KYE46_01440: exodeoxyribonuclease VII small subunit [K03602; EC 3.1.11.6]
- recJ (KYE46_07415): single-stranded-DNA-specific exonuclease RecJ [K07462; EC 3.1.-.-]
- KYE46_12210: single-stranded DNA-binding protein [K03111]
- dnaE (KYE46_15755): DNA polymerase III subunit alpha [K02337; EC 2.7.7.7]
- dnaN (KYE46_01065): DNA polymerase III subunit beta [K02338; EC 2.7.7.7]
- KYE46_03710: DNA polymerase III subunit gamma/tau [K02343; EC 2.7.7.7]
- KYE46_00720: DNA polymerase III subunit delta [K02340; EC 2.7.7.7]
- KYE46_14300: DNA polymerase III subunit delta' [K02341; EC 2.7.7.7]
- dnaQ (KYE46_01670): DNA polymerase III subunit epsilon [K02342; EC 2.7.7.7]
- KYE46_12555: DNA polymerase III subunit chi [K02339; EC 2.7.7.7]
- ligA (KYE46_11225): NAD-dependent DNA ligase LigA [K01972; EC 6.5.1.2]

The pathway described above: Mismatch repair - Gymnodinialimonas ceratoperidinii
KEGG pathway gce03430
Class: Genetic Information Processing > Replication and repair
